Organism: Glycine max
Source: MapMan bin assignment (PLAZA 5.0)

Genes assigned to this bin (2):
- petL (cytochrome b6/f complex subunit VI)
- Glyma.12G081600

MapMan bin: Photosynthesis > photophosphorylation > cytochrome b6/f complex > component PetL/VI
Identifier: 1.1.2.6
Parent bin: Photosynthesis > photophosphorylation > cytochrome b6/f complex
